Cyanoamino acid metabolism - Cedecea davisae
KEGG pathway cdav00460
Organism: Cedecea davisae (Prokaryotes > Bacteria > Enterobacteria > Cedecea)
Genes are placed on KEGG's reference pathway by orthology. The organism may not use every step.
Only part of this genome's gene assignments is listed here.
Class: Metabolism > Metabolism of other amino acids

Reactions:
* L-Asparagine => L-Aspartate. L-Asparagine + H2O <=> L-Aspartate + Ammonia (R00485, EC 3.5.1.1). Catalysed by L-asparaginase: ansB (ACG1VR_03105), ansA (ACG1VR_14055).
* 3-Cyano-L-alanine => gamma-Glutamyl-beta-cyanoalanine. 3-Cyano-L-alanine + L-Glutamate <=> gamma-Glutamyl-beta-cyanoalanine + H2O (R03970, EC 2.3.2.2). Catalysed by gamma-glutamyltranspeptidase / glutathione hydrolase: ggt (ACG1VR_01070).
* 3-Aminopropiononitrile => gamma-Glutamyl-beta-aminopropiononitrile. 3-Aminopropiononitrile + L-Glutamate <=> gamma-Glutamyl-beta-aminopropiononitrile + H2O (R03971, EC 2.3.2.2). Catalysed by gamma-glutamyltranspeptidase / glutathione hydrolase: ggt.
* Dhurrin => (S)-4-Hydroxymandelonitrile. Dhurrin + H2O <=> (S)-4-Hydroxymandelonitrile + beta-D-Glucose (R10035, EC 3.2.1.21). Catalysed by beta-glucosidase: bglX (ACG1VR_16405).
* Prunasin => Mandelonitrile. Prunasin + H2O <=> Mandelonitrile + D-Glucose (R02558, EC 3.2.1.21). Catalysed by beta-glucosidase: bglX.
* Amygdalin => Prunasin. Prunasin + D-Glucose <=> Amygdalin + H2O (R02985, EC 3.2.1.21). Catalysed by beta-glucosidase: bglX.
* Lotaustralin => (2R)-2-Hydroxy-2-methylbutanenitrile. Lotaustralin + H2O <=> (2R)-2-Hydroxy-2-methylbutanenitrile + beta-D-Glucose (R10039, EC 3.2.1.21). Catalysed by beta-glucosidase: bglX.
* Linamarin => Acetone cyanohydrin. Linamarin + H2O <=> Acetone cyanohydrin + beta-D-Glucose (R10040, EC 3.2.1.21). Catalysed by beta-glucosidase: bglX.
